MapMan bin: Chromatin organisation > nucleosome remodeling > SWR1 chromatin remodeling complex > component SWC2
Species: Erigeron canadensis
Database: MapMan bin assignment (PLAZA 5.0)
Identifier: 12.4.4.2
Parent bin: Chromatin organisation > nucleosome remodeling > SWR1 chromatin remodeling complex

Genes assigned to this bin (1):
- ECA238G0057
